UDP-N-acetyl-alpha-D-glucosamine biosynthesis in Pseudoclavibacter terrae

Class: Nucleotide-sugar biosynthesis. Proteins placed by automatic annotation (unreviewed entries).

Sub-pathway: UDP-N-acetyl-alpha-D-glucosamine from N-acetyl-alpha-D-glucosamine 1-phosphate
Step 1 of 1: UDP-N-acetylglucosamine diphosphorylase (EC 2.7.7.23); glucosamine-1-phosphate N-acetyltransferase (EC 2.3.1.157). Genes: glmU (F8O03_04375, A0A7J5B7E4)
  N-acetyl-alpha-D-glucosamine 1-phosphate + UTP + H(+) = UDP-N-acetyl-alpha-D-glucosamine + diphosphate [RHEA:13509]
  alpha-D-glucosamine 1-phosphate + acetyl-CoA = N-acetyl-alpha-D-glucosamine 1-phosphate + CoA + H(+) [RHEA:13725]
